GDP-alpha-D-mannose biosynthesis in Tetrabaena socialis

Class: Nucleotide-sugar biosynthesis. Proteins placed by automatic annotation (unreviewed entries).

Sub-pathway: alpha-D-mannose 1-phosphate from D-fructose 6-phosphate
Step 1 of 2: mannose-6-phosphate isomerase (EC 5.3.1.8). Genes: TSOC_011177 (A0A2J7ZRA3)
  D-mannose 6-phosphate = D-fructose 6-phosphate [RHEA:12356]
Step 2 of 2: phosphomannomutase (EC 5.4.2.8). Genes: TSOC_001765 (A0A2J8AFQ7)
  alpha-D-mannose 1-phosphate = D-mannose 6-phosphate [RHEA:11140]

Not placed at a step:
Other members. Genes: TSOC_011176 (A0A2J7ZR89)
